Target: Vps26c
Organism: Rattus norvegicus (translated from human by orthology)
Evidence: text mining, prediction, high-throughput screens or automatic expansion of pathway diagrams; not curated as such by hand
Identifier: A0A8I6A9V7

Text-mined or predicted regulation:
- Transcription factors without a cited paper, each regulates transcription of Vps26c: A0A8I5ZMQ8, A6IHU9, A6KC47, E2f4, Egr1, Esr1, Ets1, Fos, Foxa1, Zfp263 [PAZAR, DoRothEA confidence D]; A6JCE7 [ARACNe-GTEx, ReMap, DoRothEA confidence C]; A6K2T4 [HOCOMOCO, ReMap, DoRothEA confidence C]; Esr2, Srebf1, Stat5b, Tbp, Terf2, Zeb1 [ReMap, DoRothEA confidence D]; Mitf [HOCOMOCO, JASPAR, PAZAR, DoRothEA confidence C]; Nrf1, Tfap2a [ENCODE-proximal]; Tfap2c [ENCODE-proximal, PAZAR, DoRothEA confidence D]